Ligand: HGF
Organism: Ovis aries

Receptors in cell-cell communication lists:
1. CD44: listed by ConnectomeDB2025; inferred from the human pair; PMID 10037743, 26181364
2. MET (Hepatocyte growth factor receptor): listed by ConnectomeDB2025; inferred from the human pair; PMID 15167892, 1655405, 1846706, 18495663, 19433454, 22689693
3. NRP1: listed by ConnectomeDB2025; inferred from the human pair; PMID 15695515, 18065694
4. NRP2: listed by ConnectomeDB2025; inferred from the human pair; PMID 18065694
5. SDC1: listed by ConnectomeDB2025; inferred from the human pair; PMID 11830493